A KEGG organism pathway
Organism: Micromonospora maris (Prokaryotes > Bacteria > Actinomycetota > Micromonospora)
Projected from a reference pathway through KEGG orthologs, so not all of it need apply to this organism.

[Reaction sequence 1]
(1) D-Fructose 6-phosphate <=> D-Mannose 6-phosphate. D-Mannose 6-phosphate <=> D-Fructose 6-phosphate (R00772, EC 5.3.1.8). Catalysed by mannose-6-phosphate isomerase: VAB18032_09675; glucose/mannose-6-phosphate isomerase: VAB18032_09665.
(2) D-Mannose 6-phosphate <=> D-Mannose 1-phosphate (R01818, EC 5.4.2.8). Catalysed by phosphomannomutase: VAB18032_08750, VAB18032_09655.
(3) D-Mannose 1-phosphate => GDP-mannose. GTP + D-Mannose 1-phosphate <=> Diphosphate + GDP-mannose (R00885, EC 2.7.7.13). Catalysed by mannose-1-phosphate guanylyltransferase: VAB18032_09445.

[Further reactions]
  D-Fructose => D-Fructose 6-phosphate. ATP + D-Fructose <=> ADP + D-Fructose 6-phosphate (R00760, EC 2.7.1.4). Catalysed by fructokinase: VAB18032_19410, VAB18032_25705.
  D-Fructose 6-phosphate => D-Fructose 1,6-bisphosphate. ATP + D-Fructose 6-phosphate <=> ADP + D-Fructose 1,6-bisphosphate (R00756, EC 2.7.1.11). Catalysed by ATP-dependent phosphofructokinase / diphosphate-dependent phosphofructokinase: VAB18032_27046.
  D-Fructose 1,6-bisphosphate => D-Fructose 6-phosphate. D-Fructose 1,6-bisphosphate + H2O <=> D-Fructose 6-phosphate + Orthophosphate (R00762, EC 3.1.3.11). Catalysed by fructose-1,6-bisphosphatase II: glpX (VAB18032_09035).
  D-Fructose 6-phosphate <=> D-Fructose 1,6-bisphosphate. Diphosphate + D-Fructose 6-phosphate <=> Orthophosphate + D-Fructose 1,6-bisphosphate (R00764, EC 2.7.1.90). Catalysed by ATP-dependent phosphofructokinase / diphosphate-dependent phosphofructokinase: VAB18032_27046.
  D-Fructose 1,6-bisphosphate <=> D-Glyceraldehyde 3-phosphate. D-Fructose 1,6-bisphosphate <=> Glycerone phosphate + D-Glyceraldehyde 3-phosphate (R01068, EC 4.1.2.13). Catalysed by fructose-bisphosphate aldolase, class II: VAB18032_05170.
  D-Glyceraldehyde 3-phosphate <=> Glycerone phosphate (R01015, EC 5.3.1.1). Catalysed by triosephosphate isomerase (TIM): tpiA (VAB18032_26010).
  D-Fructose 1-phosphate <=> Glycerone phosphate + D-Glyceraldehyde (R02568, EC 4.1.2.13). Catalysed by fructose-bisphosphate aldolase, class II: VAB18032_05170.
  D-Fructose 1-phosphate => D-Fructose 1,6-bisphosphate. ATP + D-Fructose 1-phosphate <=> ADP + D-Fructose 1,6-bisphosphate (R13203, EC 2.7.1.56). Catalysed by 1-phosphofructokinase: VAB18032_27836.
  1,4-beta-D-Mannan => D-Mannose. 1,4-beta-D-Mannan + (n-1) H2O <=> n D-Mannose (R01332, EC 3.2.1.78). Catalysed by mannan endo-1,4-beta-mannosidase: VAB18032_13185.
  alpha-D-Glucose <=> D-Fructose (R00878, EC 5.3.1.5). Catalysed by xylose isomerase: VAB18032_29291.
  D-Sorbitol => alpha-D-Glucose. D-Sorbitol + Oxygen <=> alpha-D-Glucose + Hydrogen peroxide (R11620, EC 1.1.3.41). Catalysed by alditol oxidase: VAB18032_27936.
  D-Allose 6-phosphate <=> D-Allulose 6-phosphate (R09030, EC 5.3.1.6). Catalysed by ribose 5-phosphate isomerase B: VAB18032_28691.
  L-Fucose => L-Fucono-1,5-lactone. L-Fucose + NAD+ <=> L-Fucono-1,5-lactone + NADH + H+ (R08926, EC 1.1.1.122). Catalysed by D-threo-aldose 1-dehydrogenase: VAB18032_19675.
  L-Fucono-1,5-lactone => L-Fuconate. L-Fucono-1,5-lactone + H2O <=> L-Fuconate (R10689, EC 3.1.1.120). Catalysed by L-fucono-1,5-lactonase: VAB18032_19470, VAB18032_18200.
  L-Fuconate => 2-Dehydro-3-deoxy-L-fuconate. L-Fuconate <=> 2-Dehydro-3-deoxy-L-fuconate + H2O (R03688, EC 4.2.1.68). Catalysed by L-fuconate dehydratase: VAB18032_19465, VAB18032_24030.

This pathway is Fructose and mannose metabolism - Micromonospora maris.
KEGG pathway vma00051
Class: Metabolism > Carbohydrate metabolism

[Modules complete in this genome]
  GDP-Man biosynthesis, Fru-6P => GDP-Man (M01000)
